AGORA2 Bifidobacterium longum ERR2230133: Thiamine metabolism
Organism: Bifidobacterium longum ERR2230133
10 reactions and 8 genes.

1. 4-amino-5-hydroxymethyl-2-methylpyrimidine synthetase
   5-amino-1-(5-phospho-D-ribosyl)imidazole + Water => 4-Amino-5-hydroxymethyl-2-methylpyrimidine + glycolaldehyde + 0.5 O2 + hydrogenphosphate  (cytosol)
   Genes: ERR2230133.contigs.RAST.CDS.677

2. hydroxymethylpyrimidine kinase (ATP), EC 2.7.1.49
   4-Amino-5-hydroxymethyl-2-methylpyrimidine + ATP => 4-Amino-2-methyl-5-phosphomethylpyrimidine + ADP + proton  (cytosol)
   Genes: ERR2230133.contigs.RAST.CDS.675

3. phosphomethylpyrimidine kinase, EC 2.7.4.7
   4-Amino-2-methyl-5-phosphomethylpyrimidine + ATP => 2-Methyl-4-amino-5-hydroxymethylpyrimidine diphosphate + ADP  (cytosol)
   Genes: ERR2230133.contigs.RAST.CDS.675

4. thiamine-phosphate diphosphorylase, EC 2.5.1.3
   2-Methyl-4-amino-5-hydroxymethylpyrimidine diphosphate + 4-Methyl-5-(2-phosphoethyl)-thiazole + proton => Diphosphate + Thiamin monophosphate  (cytosol)

5. Thiamin Phosphatase, EC 3.1.3.1, 3.1.3.100, 3.1.3.2
   Water + Thiamin monophosphate => hydrogenphosphate + Thiamin  (cytosol)

6. Thiamin Pyrophosphokinase (Ec 2.7.6.2)
   ATP + Thiamin => AMP + proton + Thiamine diphosphate  (cytosol)
   Genes: ERR2230133.contigs.RAST.CDS.920

7. thiamine-phosphate kinase, EC 2.7.4.16
   ATP + Thiamin monophosphate => ADP + Thiamine diphosphate  (cytosol)

8. 4-amino-2-methyl-5-phosphomethylpyrimidine synthetase
   5-amino-1-(5-phospho-D-ribosyl)imidazole + Water + Nicotinamide adenine dinucleotide => 4-Amino-2-methyl-5-phosphomethylpyrimidine + 2 Formate + 3 proton + Nicotinamide adenine dinucleotide - reduced  (cytosol)

9. hydroxyethylthiazole kinase, EC 2.7.1.50
   4-Methyl-5-(2-hydroxyethyl)-thiazole + ATP => 4-Methyl-5-(2-phosphoethyl)-thiazole + ADP + proton  (cytosol)
   Genes: ERR2230133.contigs.RAST.CDS.678

10. thiazole phosphate synthesis
   ATP + L-cysteine + 1-deoxy-D-xylulose 5-phosphate + L-tyrosine => 4-Hydroxy-benzyl alcohol + 4-Methyl-5-(2-phosphoethyl)-thiazole + L-alanine + AMP + Carbon dioxide + Water + proton + Diphosphate  (cytosol)
   Genes: ERR2230133.contigs.RAST.CDS.1443 and unknown gene and ERR2230133.contigs.RAST.CDS.905 and ERR2230133.contigs.RAST.CDS.1441 and ERR2230133.contigs.RAST.CDS.1442 and unknown gene